NADH dehydrogenase in Pollutimonas thiosulfatoxidans YE3

Genome GCF_004022565.1 (Betaproteobacteria); 14 of 15 orthologous groups present.

- NuoB, NADH:ubiquinone oxidoreductase 20 kD subunit (chain B) or related Fe-S oxidoreductase (COG0377; EC 7.1.1.2): CKA81_RS02020 (WP_013742839.1, 158 aa)
  a ubiquinone + NADH + 5 H(+)(in) = a ubiquinol + NAD(+) + 4 H(+)(out)
- NuoD, NADH:ubiquinone oxidoreductase 49 kD subunit (chain D) (COG0649; EC 7.1.1.2): CKA81_RS02030 (WP_128353806.1, 418 aa)
  a ubiquinone + NADH + 5 H(+)(in) = a ubiquinol + NAD(+) + 4 H(+)(out)
- NuoK, NADH:ubiquinone oxidoreductase subunit 11 or 4L (chain K) (COG0713; EC 7.1.1.2): CKA81_RS02065 (WP_128353813.1, 102 aa)
  a ubiquinone + NADH + 5 H(+)(in) = a ubiquinol + NAD(+) + 4 H(+)(out)
- NuoA, NADH:ubiquinone oxidoreductase subunit 3 (chain A) (COG0838; EC 7.1.1.2): CKA81_RS02015 (WP_128353804.1, 119 aa)
  a ubiquinone + NADH + 5 H(+)(in) = a ubiquinol + NAD(+) + 4 H(+)(out)
- NuoJ, NADH:ubiquinone oxidoreductase subunit 6 (chain J) (COG0839; EC 7.1.1.2): CKA81_RS02060 (WP_128353812.1, 212 aa)
  a ubiquinone + NADH + 5 H(+)(in) = a ubiquinol + NAD(+) + 4 H(+)(out)
- NuoC, NADH:ubiquinone oxidoreductase 27 kD subunit (chain C) (COG0852; EC 7.1.1.2): CKA81_RS02025 (WP_128353805.1, 203 aa)
  a ubiquinone + NADH + 5 H(+)(in) = a ubiquinol + NAD(+) + 4 H(+)(out)
- NuoH, NADH:ubiquinone oxidoreductase subunit 1 (chain H) (COG1005; EC 7.1.1.2): CKA81_RS02050 (WP_128353810.1, 357 aa)
  a ubiquinone + NADH + 5 H(+)(in) = a ubiquinol + NAD(+) + 4 H(+)(out)
- NuoN, NADH:ubiquinone oxidoreductase subunit 2 (chain N) (COG1007; EC 7.1.1.2): CKA81_RS02080 (WP_164878443.1, 494 aa)
  a ubiquinone + NADH + 5 H(+)(in) = a ubiquinol + NAD(+) + 4 H(+)(out)
- NuoM, NADH:ubiquinone oxidoreductase subunit 4 (chain M) (COG1008; EC 7.1.1.2): CKA81_RS02075 (WP_128353815.1, 500 aa)
  a ubiquinone + NADH + 5 H(+)(in) = a ubiquinol + NAD(+) + 4 H(+)(out)
- NuoL, Membrane H+-translocase/NADH:ubiquinone oxidoreductase subunit 5 (chain L)/Multisubunit Na+/H+ antiporter, MnhA subunit (COG1009; EC 7.1.1.2): CKA81_RS02070 (WP_128353814.1, 667 aa), CKA81_RS03440 (WP_128354054.1, 977 aa)
  a ubiquinone + NADH + 5 H(+)(in) = a ubiquinol + NAD(+) + 4 H(+)(out)
- NuoG, NADH dehydrogenase/NADH:ubiquinone oxidoreductase 75 kD subunit (chain G) (COG1034; EC 7.1.1.2): CKA81_RS02045 (WP_128353809.1, 776 aa)
  a ubiquinone + NADH + 5 H(+)(in) = a ubiquinol + NAD(+) + 4 H(+)(out)
- NuoI, Formate hydrogenlyase subunit 6/NADH:ubiquinone oxidoreductase 23 kD subunit (chain I) (COG1143; EC 7.1.1.2): CKA81_RS01070 (WP_128353639.1, 421 aa), CKA81_RS02055 (WP_128353811.1, 162 aa), CKA81_RS10225 (WP_128355170.1, 83 aa)
  a ubiquinone + NADH + 5 H(+)(in) = a ubiquinol + NAD(+) + 4 H(+)(out)
- NuoF, NADH:ubiquinone oxidoreductase, NADH-binding 51 kD subunit (chain F) (COG1894; EC 7.1.1.2): CKA81_RS00690 (WP_128353573.1, 522 aa), CKA81_RS02040 (WP_128353808.1, 455 aa)
  a ubiquinone + NADH + 5 H(+)(in) = a ubiquinol + NAD(+) + 4 H(+)(out)
- NuoE, NADH:ubiquinone oxidoreductase 24 kD subunit (chain E) (COG1905; EC 7.1.1.2): CKA81_RS00695 (WP_128353574.1, 166 aa), CKA81_RS02035 (WP_128353807.1, 164 aa)
  a ubiquinone + NADH + 5 H(+)(in) = a ubiquinol + NAD(+) + 4 H(+)(out)
Not found in this genome: NDUFA12 (COG3761)
